Organism: Corythaixoides concolor. Proteins placed by automatic annotation (unreviewed entries).

Sub-pathway: FAD from FMN
Step 1 of 1: FAD synthase (EC 2.7.7.2). Genes: Flad1 (CORCON_R11389, A0A7L0FX19)
  FMN + ATP + H(+) = FAD + diphosphate [RHEA:17237]

Pathway: FAD biosynthesis (cofactor biosynthesis) in Corythaixoides concolor.
